Phenylalanine metabolism in unclassified Clostridiales 5 (metagenomic species pangenome msp_0597)
Subsystem of Gut microbiome atlas model msp_0597, a genome-scale metabolic model of unclassified Clostridiales 5 (metagenomic species pangenome msp_0597). It holds 5 reactions.
The model file names no subsystems; reactions are grouped by the subsystem or pathway that their identifiers have in BiGG, VMH, KEGG or MetaCyc, so a group may be only a fragment of its pathway.

reaction | equation | compartment | EC | gene rule | PMID
rxn00171: acetaldehyde:NAD+ oxidoreductase (CoA-acetylating) | NAD + CoA + Acetaldehyde -> NADH + Acetyl-CoA + H+ | cytosol | 1.2.1.10 | - | -
rxn00493: L-Phenylalanine:2-oxoglutarate aminotransferase | 2-Oxoglutarate + L-Phenylalanine <-> L-Glutamate + Phenylpyruvate | cytosol | 2.6.1.1, 2.6.1.1, 2.6.1.9, 2.6.1.5, 2.6.1.57, 2.6.1.58, 2.6.1.9 | - | -
rxn00598: Succinyl-CoA:acetyl-CoA C-acyltransferase | CoA + 3-Oxoadipyl-CoA -> Acetyl-CoA + Succinyl-CoA | cytosol | 2.3.1.16, 2.3.1.174 | - | -
rxn01037: N-Benzoylglycine amidohydrolase | H2O + Hippurate <-> Glycine + Benzoate | cytosol | 3.5.1.32 | - | -
rxn01610: Phenylpropanoate:NAD+ delta2-oxidoreductase | NADH + H+ + (E)-Cinnamate -> NAD + Phenylpropanoate | cytosol | 1.3.1.31 | - | -